Organism: Wenxinia marina DSM 24838. Proteins placed by automatic annotation (unreviewed entries).

Sub-pathway: L-homocysteine from O-succinyl-L-homoserine
Step 1 of 1. Genes: metZ (Wenmar_03351, A0A0D0P998)
  O-succinyl-L-homoserine + hydrogen sulfide = L-homocysteine + succinate [RHEA:27826]

Sub-pathway: L-homoserine from L-aspartate
Step 1 of 3: aspartate kinase (EC 2.7.2.4). Genes: Wenmar_02210 (A0A0D0PCL6)
  L-aspartate + ATP = 4-phospho-L-aspartate + ADP [RHEA:23776]
Step 2 of 3: aspartate-semialdehyde dehydrogenase (EC 1.2.1.11). Genes: asd (Wenmar_02741, A0A0D0PAE2)
  L-aspartate 4-semialdehyde + phosphate + NADP(+) = 4-phospho-L-aspartate + NADPH + H(+) [RHEA:24284]

Sub-pathway: O-acetyl-L-homoserine from L-homoserine
Step 1 of 1: homoserine O-acetyltransferase (EC 2.3.1.31). Genes: metAA (Wenmar_03752, A0A0D0Q982)
  L-homoserine + acetyl-CoA = O-acetyl-L-homoserine + CoA [RHEA:13701]

Not placed at a step:
Other members. Genes: Wenmar_01476 (A0A0D0PET1)

Pathway: L-methionine biosynthesis via de novo pathway (amino-acid biosynthesis) in Wenxinia marina DSM 24838.
